Organism: Megasphaera cerevisiae DSM 20462. Proteins placed by automatic annotation (unreviewed entries).

Sub-pathway: CoA from (R)-pantothenate
Step 1 of 5: pantothenate kinase (EC 2.7.1.33). Genes: coaX (AB840_11105, A0A0J6WUL1)
  (R)-pantothenate + ATP = (R)-4'-phosphopantothenate + ADP + H(+) [RHEA:16373]
Step 3 of 5: phosphopantothenoylcysteine decarboxylase (EC 4.1.1.36); phosphopantothenate--cysteine ligase (CTP) (EC 6.3.2.5). Genes: coaBC (AB840_00550, A0A0J6ZSH0)
  N-[(R)-4-phosphopantothenoyl]-L-cysteine + H(+) = (R)-4'-phosphopantetheine + CO2 [RHEA:16793]
  (R)-4'-phosphopantothenate + L-cysteine + CTP = N-[(R)-4-phosphopantothenoyl]-L-cysteine + CMP + diphosphate + H(+) [RHEA:19397]
Step 4 of 5: pantetheine-phosphate adenylyltransferase (EC 2.7.7.3). Genes: coaD (AB840_05105, A0A0J6WXU8)
  (R)-4'-phosphopantetheine + ATP + H(+) = 3'-dephospho-CoA + diphosphate [RHEA:19801]
Step 5 of 5: dephospho-CoA kinase (EC 2.7.1.24). Genes: coaE (AB840_08875, A0A0J6WVN1)
  3'-dephospho-CoA + ATP = ADP + CoA + H(+) [RHEA:18245]

Pathway: coenzyme A biosynthesis (cofactor biosynthesis) in Megasphaera cerevisiae DSM 20462.
